One subsystem of iPN730 (YeastsModels), a genome-scale metabolic model of Lachancea kluyveri: 11 reactions and 16 genes.
The model file names no subsystems; reactions are grouped by the subsystem or pathway that their identifiers have in BiGG, VMH, KEGG or MetaCyc, so a group may be only a fragment of its pathway.

- 2_Oxoglutarate + L_Tryptophan ⇌ L_Glutamate + Indolepyruvate in the cytosol. tryptophan transaminase (EC 2.6.1.27), encoded by PCCGCIGL_04260 or PCCGCIGL_04594.
- H plus + Indolepyruvate ⇌ CO2 + Indoleacetaldehyde in the cytosol. Indole 3 pyruvate decarboxylase (EC 4.1.1.43, 4.1.1.74), encoded by PCCGCIGL_06393 or PCCGCIGL_05670.
- H plus + Indoleacetaldehyde + NADH ⇌ Tryptophol + NAD in the cytosol. aldehyde dehydrogenase tryptophol NAD (EC 1.1.1.190), encoded by PCCGCIGL_04824 or PCCGCIGL_02261 or PCCGCIGL_02504 or PCCGCIGL_05132.
- O2 + L_Tryptophan → N_Formylkynurenine in the cytosol. L-tryptophan:oxygen 2,3-oxidoreductase (decyclizing) (EC 1.13.11.11, 1.13.11.52), encoded by PCCGCIGL_05273.
- N_Formylkynurenine + H2O → Formate + H plus + L_Kynurenine in the cytosol. N-Formyl-L-kynurenine amidohydrolase (EC 3.5.1.9), encoded by PCCGCIGL_02942.
- H plus + L_Kynurenine + NADPH + O2 → H2O + 3 Hydroxy L kynurenine + NADP in the cytosol. kynurenine 3 monooxygenase (EC 1.14.13.9), encoded by PCCGCIGL_05248.
- H2O + 3 Hydroxy L kynurenine → 3_Hydroxyanthranilate + L_Alanine in the cytosol. 3-Hydroxy-L-kynurenine hydrolase (EC 3.7.1.3), encoded by PCCGCIGL_07498.
- 3_Hydroxyanthranilate + O2 → 2 Amino 3 carboxymuconate semialdehyde + H plus in the cytosol. 3 hydroxyanthranilate 3 4 dioxygenase (EC 1.13.11.6), encoded by PCCGCIGL_06383.
- H2O + L_Kynurenine → L_Alanine + Anthranilate + H plus in the cytosol. kynureninase (EC 3.7.1.3), encoded by PCCGCIGL_07498.
- H2O + Indoleacetaldehyde + NAD → 2 H plus + Indoleacetate + NADH in the mitochondria. aldehyde dehydrogenase indole 3 acetaldehyde NAD mitochondrial (EC 1.2.1.3), encoded by PCCGCIGL_03420.
- H plus + Indoleacetaldehyde + NADH ⇌ Tryptophol + NAD in the mitochondria. aldehyde dehydrogenase tryptophol NAD mitochondrial (EC 1.1.1.190), encoded by PCCGCIGL_03671 or PCCGCIGL_01252.

Subsystem: Tryptophan metabolism